Thiamine diphosphate biosynthesis in Sporosarcina globispora

Class: Cofactor biosynthesis. Proteins placed by automatic annotation (unreviewed entries).

Sub-pathway: 4-methyl-5-(2-phosphoethyl)-thiazole from 5-(2-hydroxyethyl)-4-methylthiazole
Step 1 of 1: hydroxyethylthiazole kinase (EC 2.7.1.50). Genes: thiM (AF332_17230, A0A0M0GEN1)
  5-(2-hydroxyethyl)-4-methylthiazole + ATP = 4-methyl-5-(2-phosphooxyethyl)-thiazole + ADP + H(+) [RHEA:24212]

Sub-pathway: thiamine phosphate from 4-amino-2-methyl-5-diphosphomethylpyrimidine and 4-methyl-5-(2-phosphoethyl)-thiazole
Step 1 of 1: thiamine phosphate synthase (EC 2.5.1.3). Genes: thiE (AF332_17240, A0A0M0GFW6)
  2-[(2R,5Z)-2-carboxy-4-methylthiazol-5(2H)-ylidene]ethyl phosphate + 4-amino-2-methyl-5-(diphosphooxymethyl)pyrimidine + 2 H(+) = thiamine phosphate + CO2 + diphosphate [RHEA:47844]
  2-(2-carboxy-4-methylthiazol-5-yl)ethyl phosphate + 4-amino-2-methyl-5-(diphosphooxymethyl)pyrimidine + 2 H(+) = thiamine phosphate + CO2 + diphosphate [RHEA:47848]
  4-methyl-5-(2-phosphooxyethyl)-thiazole + 4-amino-2-methyl-5-(diphosphooxymethyl)pyrimidine + H(+) = thiamine phosphate + diphosphate [RHEA:22328]

Not placed at a step:
Member: glycine oxidase (EC 1.4.3.19). Genes: AF332_00640 (A0A0M0G6Y1)
  glycine + O2 + H2O = glyoxylate + H2O2 + NH4(+) [RHEA:11532]
Member: tRNA uracil 4-sulfurtransferase (EC 2.8.1.4). Genes: thiI (AF332_07970, A0A0M0GBC7)
  [ThiI sulfur-carrier protein]-S-sulfanyl-L-cysteine + a uridine in tRNA + 2 reduced [2Fe-2S]-[ferredoxin] + ATP + H(+) = [ThiI sulfur-carrier protein]-L-cysteine + a 4-thiouridine in tRNA + 2 oxidized [2Fe-2S]-[ferredoxin] + AMP + diphosphate [RHEA:24176]
  [ThiS sulfur-carrier protein]-C-terminal Gly-Gly-AMP + S-sulfanyl-L-cysteinyl-[cysteine desulfurase] + AH2 = [ThiS sulfur-carrier protein]-C-terminal-Gly-aminoethanethioate + L-cysteinyl-[cysteine desulfurase] + A + AMP + 2 H(+) [RHEA:43340]
Member: phosphomethylpyrimidine synthase (EC 4.1.99.17). Genes: thiC (AF332_15510, A0A0M0GLG1)
  5-amino-1-(5-phospho-beta-D-ribosyl)imidazole + S-adenosyl-L-methionine = 4-amino-2-methyl-5-(phosphooxymethyl)pyrimidine + CO + 5'-deoxyadenosine + formate + L-methionine + 3 H(+) [RHEA:24840]
Member: thiazole synthase (EC 2.8.1.10). Genes: thiG (AF332_00630, A0A0M0G7X4)
  [ThiS sulfur-carrier protein]-C-terminal-Gly-aminoethanethioate + 2-iminoacetate + 1-deoxy-D-xylulose 5-phosphate = [ThiS sulfur-carrier protein]-C-terminal Gly-Gly + 2-[(2R,5Z)-2-carboxy-4-methylthiazol-5(2H)-ylidene]ethyl phosphate + 2 H2O + H(+) [RHEA:26297]
Member: aminopyrimidine aminohydrolase (EC 3.5.99.2). Genes: AF332_01000 (A0A0M0G720)
  4-amino-5-aminomethyl-2-methylpyrimidine + H2O = 4-amino-5-hydroxymethyl-2-methylpyrimidine + NH4(+) [RHEA:31799]
  thiamine + H2O = 5-(2-hydroxyethyl)-4-methylthiazole + 4-amino-5-hydroxymethyl-2-methylpyrimidine + H(+) [RHEA:17509]
